NAD and NADP Conversion in Aspergillus oryzae
Subsystem of pAo (panAsp-GEM), a genome-scale metabolic model of Aspergillus oryzae. It holds 13 reactions and 12 genes.

- NAD(+) + NADPH <=> NADH + NADP(+) in the mitochondrion. Nicotinamide nucleotide transhydrogenase (EC 1.6.1.2), encoded by cluster_1843 and cluster_1843 and cluster_1843.
- ATP + NADH => ADP + NADPH in the mitochondrion. NADH kinase (EC 2.7.1.86), encoded by cluster_9137.
- H2O + NAD(+) => 5-deoxy-D-ribofuranos-5-yl-ADP + nicotinamide in the mitochondrion. NAD nucleosidase (EC 3.2.2.5), no gene assigned.
- H2O + nicotinamide => NH3 + nicotinate in the mitochondrion. Nicotinamidase (EC 3.5.1.19), encoded by cluster_1123.
- H2O + NAD(+) => AMP + nicotinamide mononucleotide in the mitochondrion. NADH pyrophosphatase (EC 3.6.1.22), encoded by cluster_10268.
- H2O + nicotinamide mononucleotide => nicotinamide + D-ribose 5-phosphate in the mitochondrion. NMN nucleosidase (EC 3.2.2.14), no gene assigned.
- H2O + nicotinamide => NH3 + nicotinate in the cytoplasm. Nicotinamidase (EC 3.5.1.19), encoded by cluster_2387 or cluster_5711.
- nicotinate + 5-phospho-alpha-D-ribose 1-diphosphate => nicotinate D-ribonucleotide + diphosphate in the cytoplasm. Nicotinate phosphoribosyltransferase (EC 2.4.2.11), encoded by cluster_7198.
- ATP + nicotinate D-ribonucleotide => deamido-NAD(+) + diphosphate in the cytoplasm. Nicotinamide mononucleotide adenylyl transferase (EC 2.7.7.1), encoded by cluster_12857.
- ATP + deamido-NAD(+) + L-glutamine + H2O => AMP + L-glutamate + NAD(+) + diphosphate in the cytoplasm. Glutamine dependent NAD synthetase (EC 6.3.5.1), encoded by cluster_4150.
- ATP + NAD(+) => ADP + NADP(+) in the cytoplasm. NAD kinase (EC 2.7.1.23), encoded by cluster_1940 or cluster_4703.
- 2-amino-3-carboxymuconate semialdehyde => H2O + quinolinate in the cytoplasm. Spontaneous conversion, no gene assigned.
- 5-phospho-alpha-D-ribose 1-diphosphate + quinolinate => CO2 + nicotinate D-ribonucleotide + diphosphate in the cytoplasm. Nicotinate-nucleotide pyrophosphorylase (EC 2.4.2.19), encoded by cluster_13168.

Genes: cluster_1843, cluster_9137, cluster_10268, cluster_1123, cluster_2387, cluster_5711, cluster_12857, cluster_4150, cluster_13168, cluster_1940, cluster_4703, cluster_7198